# inha+inhbb
Organism: Danio rerio

Receptors in cell-cell communication lists:
1. acvr2ba: listed by CellChatDB; ACTIVIN signalling; secreted signaling; PMID 15027884
2. acvr2bb: listed by CellChatDB; ACTIVIN signalling; secreted signaling; PMID 15027884